mTOR signaling pathway - Coturnix japonica (Japanese quail)
KEGG pathway cjo04150
Organism: Coturnix japonica (Japanese quail) (Eukaryotes > Animals > Birds > Galliformes)
The steps and any description are KEGG's general ones. This genome's genes are matched to them by orthology.
Class: Environmental Information Processing > Signal transduction

## Interactions and regulation (reference wiring, genes placed by orthology)
  Key: -> activation, -| inhibition, => induced expression, =| repressed expression, --- binding, -+- dissociation, ..> indirect effect, -/- lost interaction, ... state change.
  L-Leucine -| SESN2
  SESN2 -| MIOS group (MIOS, SEH1L, WDR24, WDR59, SEC13)
  MIOS group -| DEPDC5/NPRL2/NPRL3
  DEPDC5/NPRL2/NPRL3 -| 107312807 [RRAGA_B]
  107312807 [RRAGA_B] --- RRAGD/RRAGC
  L-Arginine -| CASTOR1
  CASTOR1 -| MIOS group
  CASTOR1 --- CASTOR2
  AMP -> PRKAA1/PRKAA2
  PRKAA1/PRKAA2 -> the complex of TSC1/TSC2 + TBC1D7 (phosphorylation)
  PRKAA1/PRKAA2 -| MTOR (phosphorylation)
  the complex of TSC1/TSC2 + TBC1D7 -| RHEB
  RHEB -> MTOR
  MTOR --- MLST8; TELO2; RPTOR; TTI1
  MTOR -> CLIP1; GRB10; LPIN1; RPS6KB2/RPS6KB1 (phosphorylation)
  MTOR -| ULK1/ULK2; EIF4EBP1 (phosphorylation)
  TELO2 --- TTI1
  EIF4EBP1 -| EIF4E2/EIF4E/EIF4E1B
  RPS6KB2/RPS6KB1 -> EIF4B; RPS6 (phosphorylation)
  the complex of STK11 + STRADA/STRADB + CAB39L/CAB39 -> PRKAA1/PRKAA2 (phosphorylation)
  SLC38A9 -> LAMTOR1 group (LAMTOR1, LAMTOR2, LAMTOR3, LAMTOR4, LAMTOR5)
  LAMTOR1 group -> the complex of 107312807 [RRAGA_B] + RRAGD/RRAGC
  the complex of 107312807 [RRAGA_B] + RRAGD/RRAGC -> MTOR
  ATP6V1A group (ATP6V1A, ATP6V1B1, ATP6V1B2, ATP6V1C2, ATP6V1C1, ATP6V1D, ATP6V1E1, ATP6V1F, ATP6V1G3, ATP6V1G1, ATP6V1H, 107324585 [ATPeV1A]) -> LAMTOR1 group
  FNIP1/FNIP2 --- FLCN
  the complex of FLCN + FNIP1/FNIP2 -> the complex of 107312807 [RRAGA_B] + RRAGD/RRAGC
  SKP2 -| 107312807 [RRAGA_B] (ubiquitination)
  RNF152 -| 107312807 [RRAGA_B] (ubiquitination)
  WNT1 group (WNT1, WNT2, WNT2B, WNT3A, WNT3, WNT4, WNT5B, WNT5A, WNT6, WNT7B, WNT7A, WNT8B, WNT8A, WNT9A, WNT9B, WNT10A, WNT11, WNT16, 107312604 [WNT11]) -> the complex of FZD1 group (FZD1, FZD7, FZD2, FZD3, FZD4, FZD8, FZD5, FZD6, FZD9, FZD10) + LRP6/LRP5
  the complex of FZD1 group + LRP6/LRP5 -> DVL3/DVL1
  DVL3/DVL1 -| GSK3B
  GSK3B -> the complex of TSC1/TSC2 + TBC1D7 (phosphorylation)
  FZD1 group --- LRP6/LRP5
  TNFRSF1A -> IKBKB
  IKBKB -| the complex of TSC1/TSC2 + TBC1D7 (phosphorylation)
  DDIT4 -> the complex of TSC1/TSC2 + TBC1D7
  DEPTOR/107322979 [DEPTOR] -| MTOR
  PTEN -| Phosphatidylinositol-3,4,5-trisphosphate (phosphorylation)
  Phosphatidylinositol-3,4,5-trisphosphate -> PDPK1
  PDPK1 -> AKT1/AKT3/107307290 [AKT] (phosphorylation)
  AKT1/AKT3/107307290 [AKT] -> CHUK
  AKT1/AKT3/107307290 [AKT] -| the complex of TSC1/TSC2 + TBC1D7 (phosphorylation)
  CHUK -> MTOR (phosphorylation)
  MTOR --- RICTOR
  MTOR -> RHOA; PRKCA/PRKCB/PRKCG; SGK1 (phosphorylation)
  RICTOR --- MAPKAP1; PRR5/PRR5L
  IGF1/INS -> IGF1R/INSR
  IGF1R/INSR -> GRB2; IRS1
  GRB2 -> SOS2/SOS1
  SOS2/SOS1 -> HRAS/KRAS/NRAS
  HRAS/KRAS/NRAS -> BRAF/RAF1
  BRAF/RAF1 -> MAP2K1/MAP2K2 (phosphorylation)
  MAP2K1/MAP2K2 -> MAPK1 (phosphorylation)
  MAPK1 -> RPS6KA3 group (RPS6KA3, RPS6KA6, RPS6KA2, RPS6KA1) (phosphorylation)
  MAPK1 -| the complex of TSC1/TSC2 + TBC1D7 (phosphorylation)
  RPS6KA3 group -| the complex of TSC1/TSC2 + TBC1D7 (phosphorylation)
  IRS1 -> PIK3CB group (PIK3CB, PIK3CA, PIK3CD, PIK3R3, PIK3R1, PIK3R2) (phosphorylation)
  PIK3CB group -> Phosphatidylinositol-3,4,5-trisphosphate
  PIK3CB group -> MTOR (phosphorylation)
  GRB10 -| IGF1R/INSR
  RPS6KB2/RPS6KB1 -| IRS1 (phosphorylation)

## Genes
  SLC7A5 (107319424): large neutral amino acids transporter small subunit 1 [K13780]
  SLC38A9 (107305996): sodium-coupled neutral amino acid transporter 9 isoform X1 [K14995]
  ATP6V1A (107319452): V-type proton ATPase catalytic subunit A [K02145; EC 7.1.2.2]
  107324585: V-type proton ATPase catalytic subunit A-like [K02145; EC 7.1.2.2]
  ATP6V1B1 (107306809): V-type proton ATPase subunit B, kidney isoform [K02147]
  ATP6V1B2 (107323759): V-type proton ATPase subunit B, brain isoform [K02147]
  ATP6V1C2 (107312213): V-type proton ATPase subunit C 2 [K02148]
  ATP6V1C1 (107310457): V-type proton ATPase subunit C 1 [K02148]
  ATP6V1D (107314927): V-type proton ATPase subunit D [K02149]
  ATP6V1E1 (107315125): V-type proton ATPase subunit E 1 [K02150]
  ATP6V1F (107307410): V-type proton ATPase subunit F [K02151]
  ATP6V1G3 (107317187): V-type proton ATPase subunit G 3 [K02152]
  ATP6V1G1 (107321676): V-type proton ATPase subunit G 1 [K02152]
  ATP6V1H (107310181): V-type proton ATPase subunit H [K02144]
  LAMTOR1 (107308517): ragulator complex protein LAMTOR1 [K20397]
  LAMTOR2 (107324336): ragulator complex protein LAMTOR2 [K20398]
  LAMTOR3 (107313650): ragulator complex protein LAMTOR3 [K04370]
  LAMTOR4 (107307072): ragulator complex protein LAMTOR4 [K20399]
  LAMTOR5 (107324713): ragulator complex protein LAMTOR5 [K16344]
  FLCN (107320595): folliculin [K09594]
  FNIP1 (107320074): folliculin-interacting protein 1 isoform X1 [K20400]
  FNIP2 (107313019): folliculin-interacting protein 2 isoform X1 [K20401]
  107312807: ras-related GTP-binding protein A isoform X1 [K16185]
  RRAGD (107311962): ras-related GTP-binding protein D isoform X1 [K16186]
  RRAGC (107323946): ras-related GTP-binding protein C [K16186]
  SESN2 (107324044): sestrin-2 isoform X1 [K20394]
  CASTOR1 (107321516): cytosolic arginine sensor for mTORC1 subunit 1 [K23080]
  CASTOR2 (107322659): cytosolic arginine sensor for mTORC1 subunit 2 [K23081]
  MIOS (107309103): GATOR complex protein MIOS [K20407]
  SEH1L (107310035): nucleoporin SEH1 isoform X1 [K14299]
  WDR24 (107320888): GATOR complex protein WDR24 isoform X1 [K20408]
  WDR59 (107319072): GATOR complex protein WDR59 isoform X2 [K20409]
  SEC13 (107319862): protein SEC13 homolog isoform X1 [K14004]
  DEPDC5 (107321217): GATOR complex protein DEPDC5 isoform X1 [K20404]
  NPRL2 (107319565): GATOR complex protein NPRL2 [K20405]
  NPRL3 (107320937): GATOR complex protein NPRL3 isoform X1 [K20406]
  SKP2 (107305844): S-phase kinase-associated protein 2 [K03875]
  RNF152 (107309656): E3 ubiquitin-protein ligase RNF152 [K15705; EC 2.3.2.27]
  RPTOR (107322223): regulatory-associated protein of mTOR isoform X1 [K07204]
  MTOR (107323407): serine/threonine-protein kinase mTOR [K07203; EC 2.7.11.1]
  107322979: DEP domain-containing mTOR-interacting protein-like [K20402]
  DEPTOR (107310510): DEP domain-containing mTOR-interacting protein [K20402]
  MLST8 (107320774): target of rapamycin complex subunit LST8 isoform X1 [K08266]
  TELO2 (107320918): telomere length regulation protein TEL2 homolog isoform X1 [K11137]
  TTI1 (107323086): TELO2-interacting protein 1 homolog [K20403]
  CLIP1 (107321190): CAP-Gly domain-containing linker protein 1 isoform X1 [K10421]
  GRB10 (107309486): growth factor receptor-bound protein 10 isoform X2 [K20064]
  LPIN1 (107312217): phosphatidate phosphatase LPIN1 isoform X1 [K15728; EC 3.1.3.4]
  ULK1 (107321083): serine/threonine-protein kinase ULK1 isoform X1 [K21357; EC 2.7.11.1]
  ULK2 (107322389): serine/threonine-protein kinase ULK2 [K08269; EC 2.7.11.1]
  EIF4EBP1 (107323781): eukaryotic translation initiation factor 4E-binding protein 1 [K07205]
  EIF4E2 (107318242): eukaryotic translation initiation factor 4E type 2 isoform X1 [K03259]
  EIF4E (107313667): eukaryotic translation initiation factor 4E [K03259]
  EIF4E1B (107320493): eukaryotic translation initiation factor 4E type 1B [K03259]
  RPS6KB2 (107314239): ribosomal protein S6 kinase beta-2 isoform X1 [K04688; EC 2.7.11.1]
  RPS6KB1 (107322434): ribosomal protein S6 kinase beta-1 [K04688; EC 2.7.11.1]
  EIF4B (107325790): eukaryotic translation initiation factor 4B isoform X1 [K03258]
  RPS6 (107306170): 40S ribosomal protein S6 [K02991]
  STRADA (107325139): STE20-related kinase adapter protein alpha isoform X1 [K08271]
  STRADB (107316516): STE20-related kinase adapter protein beta isoform X1 [K17532]
  STK11 (107325449): serine/threonine-protein kinase STK11 isoform X1 [K07298; EC 2.7.11.1]
  CAB39L (107308160): calcium-binding protein 39-like [K08272]
  CAB39 (107317963): calcium-binding protein 39 [K08272]
  PRKAA1 (107305860): 5'-AMP-activated protein kinase catalytic subunit alpha-1 [K07198; EC 2.7.11.31]
  PRKAA2 (107317703): 5'-AMP-activated protein kinase catalytic subunit alpha-2 isoform X1 [K07198; EC 2.7.11.31]
  TSC1 (107321823): hamartin isoform X1 [K07206]
  TSC2 (107320601): tuberin isoform X1 [K07207]
  TBC1D7 (107309696): TBC1 domain family member 7 isoform X1 [K20396]
  RHEB (107308769): GTP-binding protein Rheb isoform X1 [K07208]
  DDIT4 (107315772): DNA damage-inducible transcript 4 protein [K08270]
  WNT1 (107325739): proto-oncogene Wnt-1 [K03209]
  WNT2 (107309102): protein Wnt-2 [K00182]
  WNT2B (107324859): protein Wnt-2b [K00182]
  WNT3A (107308854): protein Wnt-3a [K00312]
  WNT3 (107325013): proto-oncogene Wnt-3 [K00312]
  WNT4 (107323388): protein Wnt-4 isoform X1 [K00408]
  WNT5B (107315234): protein Wnt-5b [K00444]
  WNT5A (107320001): protein Wnt-5a isoform X2 [K00444]
  WNT6 (107317037): protein Wnt-6 isoform X2 [K00445]
  WNT7B (107317577): LOW QUALITY PROTEIN: protein Wnt-7b [K00572]
  WNT7A (107319707): protein Wnt-7a [K00572]
  WNT8B (107315787): protein Wnt-8b [K00714]
  WNT8A (107320095): protein Wnt-8a [K00714]
  WNT9A (107308824): protein Wnt-9a [K01064]
  WNT9B (107324983): protein Wnt-9b [K01064]
  WNT10A (107317039): protein Wnt-10a [K01357]
  WNT11 (107308524): protein Wnt-11 isoform X1 [K01384]
  107312604: protein Wnt-11b-like isoform X1 [K01384]
  WNT16 (107308732): protein Wnt-16 [K01558]
  FZD1 (107309048): frizzled-1 [K02432]
  FZD7 (107316568): frizzled-7 [K02432]
  FZD2 (107325035): frizzled-2 [K02235]
  FZD3 (107312409): frizzled-3 [K02329]
  FZD4 (107308481): frizzled-4 [K02354]
  FZD8 (107308978): frizzled-8 [K02375]
  FZD5 (107316554): frizzled-5 [K02375]
  FZD6 (107310456): frizzled-6 [K02376]
  FZD9 (107322713): frizzled-9 [K02842]
  FZD10 (107321514): frizzled-10 [K02842]
  LRP6 (107317760): low-density lipoprotein receptor-related protein 6 isoform X1 [K03068]
  LRP5 (107314522): low-density lipoprotein receptor-related protein 5 isoform X1 [K03068]
  DVL3 (107318246): segment polarity protein dishevelled homolog DVL-3 isoform X6 [K02353]
  DVL1 (107323265): segment polarity protein dishevelled homolog DVL-1 isoform X1 [K02353]
  GSK3B (107319718): glycogen synthase kinase-3 beta isoform X1 [K03083; EC 2.7.11.26]
  TNFRSF1A (107319582): tumor necrosis factor receptor superfamily member 1A [K03158]
  IKBKB (107323740): inhibitor of nuclear factor kappa-B kinase subunit beta [K07209; EC 2.7.11.10]
  INS (107314531): insulin [K04526]
  IGF1 (107316281): insulin-like growth factor I [K05459]
  INSR (107325585): insulin receptor isoform X1 [K04527; EC 2.7.10.1]
  IGF1R (107318870): insulin-like growth factor 1 receptor precursor [K05087; EC 2.7.10.1]
  GRB2 (107322339): growth factor receptor-bound protein 2 [K04364]
  SOS2 (107315513): son of sevenless homolog 2 isoform X1 [K03099]
  SOS1 (107310899): son of sevenless homolog 1 isoform X1 [K03099]
  HRAS (107314494): GTPase HRas isoform X1 [K02833]
  KRAS (107317023): GTPase KRas isoform X1 [K07827]
  NRAS (107324818): GTPase NRas [K07828]
  BRAF (107315883): serine/threonine-protein kinase B-raf isoform X2 [K04365; EC 2.7.11.1]
  RAF1 (107319673): RAF proto-oncogene serine/threonine-protein kinase isoform X1 [K04366; EC 2.7.11.1]
  MAP2K1 (107318921): dual specificity mitogen-activated protein kinase kinase 1 isoform X1 [K04368; EC 2.7.12.2]
  MAP2K2 (107325595): dual specificity mitogen-activated protein kinase kinase 2 isoform X1 [K04369; EC 2.7.12.2]
  MAPK1 (107321038): mitogen-activated protein kinase 1 [K04371; EC 2.7.11.24]
  RPS6KA3 (107324891): ribosomal protein S6 kinase alpha-3 isoform X1 [K04373; EC 2.7.11.1]
  RPS6KA6 (107312800): ribosomal protein S6 kinase alpha-6 isoform X1 [K04373; EC 2.7.11.1]
  RPS6KA2 (107311482): ribosomal protein S6 kinase alpha-2 isoform X2 [K04373; EC 2.7.11.1]
  RPS6KA1 (107324015): ribosomal protein S6 kinase alpha-1 isoform X1 [K04373; EC 2.7.11.1]
  IRS1 (107318049): insulin receptor substrate 1 [K16172]
  PIK3R3 (107317608): phosphatidylinositol 3-kinase regulatory subunit gamma isoform X1 [K02649]
  PIK3R1 (107305909): phosphatidylinositol 3-kinase regulatory subunit alpha isoform X1 [K02649]
  PIK3R2 (107325533): phosphatidylinositol 3-kinase regulatory subunit beta [K02649]
  PIK3CB (107317945): phosphatidylinositol 4,5-bisphosphate 3-kinase catalytic subunit beta isoform [K00922; EC 2.7.1.153]
  PIK3CA (107318114): phosphatidylinositol 4,5-bisphosphate 3-kinase catalytic subunit alpha isoform [K00922; EC 2.7.1.153]
  PIK3CD (107323497): LOW QUALITY PROTEIN: phosphatidylinositol 4,5-bisphosphate 3-kinase catalytic subunit delta isoform [K00922; EC 2.7.1.153]
  PTEN (107315619): phosphatidylinositol 3,4,5-trisphosphate 3-phosphatase and dual-specificity protein phosphatase PTEN [K01110; EC 3.1.3.16, 3.1.3.48, 3.1.3.67]
  PDPK1 (107320588): 3-phosphoinositide-dependent protein kinase 1 isoform X1 [K06276; EC 2.7.11.1]
  107307290: RAC-beta serine/threonine-protein kinase-like [K04456; EC 2.7.11.1]
  AKT1 (107315293): RAC-alpha serine/threonine-protein kinase [K04456; EC 2.7.11.1]
  AKT3 (107311258): RAC-gamma serine/threonine-protein kinase isoform X1 [K04456; EC 2.7.11.1]
  CHUK (107315625): inhibitor of nuclear factor kappa-B kinase subunit alpha [K04467; EC 2.7.11.10]
  MAPKAP1 (107321932): target of rapamycin complex 2 subunit MAPKAP1 isoform X1 [K20410]
  RICTOR (107305865): rapamycin-insensitive companion of mTOR isoform X1 [K08267]
  PRR5 (107317477): proline-rich protein 5 isoform X1 [K20411]
  PRR5L (107314701): proline-rich protein 5-like isoform X1 [K20411]
  RHOA (107319611): transforming protein RhoA [K04513]
  PRKCA (107322193): protein kinase C alpha type isoform X1 [K02677; EC 2.7.11.13]
  PRKCB (107320755): protein kinase C beta type isoform X1 [K19662; EC 2.7.11.13]
  PRKCG (107307120): LOW QUALITY PROTEIN: protein kinase C gamma type-like [K19663; EC 2.7.11.13]
  SGK1 (107311699): serine/threonine-protein kinase Sgk1 isoform X1 [K13302; EC 2.7.11.1]
